MapMan bin: RNA biosynthesis > RNA polymerase II-dependent transcription > transcription co-activation > MEDIATOR complex > middle module > component MED9
Species: Triticum aestivum
Database: MapMan bin assignment (PLAZA 5.0)
Identifier: 15.3.4.4.2.3
Parent bin: RNA biosynthesis > RNA polymerase II-dependent transcription > transcription co-activation > MEDIATOR complex > middle module

Genes assigned to this bin (3):
- LOC123077092 (mediator of RNA polymerase II transcription subunit 9)
- LOC123068559 (mediator of RNA polymerase II transcription subunit 9)
- LOC123060081 (mediator of RNA polymerase II transcription subunit 9)
